L-kynurenine degradation in Sphenodon punctatus

Class: Amino-acid degradation. Proteins placed by automatic annotation (unreviewed entries).

Sub-pathway: L-alanine and anthranilate from L-kynurenine
Step 1 of 1: kynureninase (EC 3.7.1.3). Genes: KYNU (A0A8D0L694)
  L-kynurenine + H2O = anthranilate + L-alanine + H(+) [RHEA:16813]
  3-hydroxy-L-kynurenine + H2O = 3-hydroxyanthranilate + L-alanine + H(+) [RHEA:25143]

Sub-pathway: kynurenate from L-kynurenine
Step 1 of 2: kynurenine--oxoglutarate transaminase (EC 2.6.1.7); cysteine-S-conjugate beta-lyase (EC 4.4.1.13); kynurenine--glyoxylate transaminase (EC 2.6.1.63). Genes: ENSSPUG00000001818.1 (A0A8D0GA68)
  L-kynurenine + 2-oxoglutarate = kynurenate + L-glutamate + H2O [RHEA:65560]
  an S-substituted L-cysteine + H2O = a thiol + pyruvate + NH4(+) [RHEA:18121]
  L-kynurenine + glyoxylate = kynurenate + glycine + H2O [RHEA:65896]
  3-hydroxy-L-kynurenine + glyoxylate = xanthurenate + glycine + H2O [RHEA:65900]
